Organism: Pseudoxanthobacter soli DSM 19599. Proteins placed by automatic annotation (unreviewed entries).

Sub-pathway: CoA from (R)-pantothenate
Step 1 of 5: pantothenate kinase (EC 2.7.1.33). Genes: coaA (SAMN02745172_01563, A0A1M7ZGU8)
  (R)-pantothenate + ATP = (R)-4'-phosphopantothenate + ADP + H(+) [RHEA:16373]
Step 3 of 5: phosphopantothenoylcysteine decarboxylase (EC 4.1.1.36); phosphopantothenate--cysteine ligase (CTP) (EC 6.3.2.5). Genes: coaBC (SAMN02745172_00930, A0A1M7ZBP8)
  N-[(R)-4-phosphopantothenoyl]-L-cysteine + H(+) = (R)-4'-phosphopantetheine + CO2 [RHEA:16793]
  (R)-4'-phosphopantothenate + L-cysteine + CTP = N-[(R)-4-phosphopantothenoyl]-L-cysteine + CMP + diphosphate + H(+) [RHEA:19397]
Step 4 of 5: pantetheine-phosphate adenylyltransferase (EC 2.7.7.3). Genes: coaD (SAMN02745172_02352, A0A1M7ZM18)
  (R)-4'-phosphopantetheine + ATP + H(+) = 3'-dephospho-CoA + diphosphate [RHEA:19801]
Step 5 of 5: dephospho-CoA kinase (EC 2.7.1.24). Genes: coaE (SAMN02745172_01935, A0A1M7ZK04)
  3'-dephospho-CoA + ATP = ADP + CoA + H(+) [RHEA:18245]

Pathway: coenzyme A biosynthesis (cofactor biosynthesis) in Pseudoxanthobacter soli DSM 19599.
